Fatty acids biosynthesis in Thermodesulfobium narugense DSM 14796

Genome GCF_000212395.1 (Clostridia); 10 of 15 orthologous groups present.

- AccA, Acetyl-CoA carboxylase alpha subunit (COG0825; EC 6.4.1.2): THENA_RS06940 (WP_013756692.1, 325 aa)
- AccB, Biotin carboxyl carrier protein (COG0511): THENA_RS00600 (WP_013755498.1, 154 aa)
- AccD, Acetyl-CoA carboxylase beta subunit (COG0777; EC 6.4.1.2): THENA_RS06945 (WP_013756693.1, 271 aa)
- FabD, Malonyl CoA-acyl carrier protein transacylase (COG0331; EC 2.3.1.39): THENA_RS07350 (WP_013756771.1, 296 aa)
- FabH, 3-oxoacyl-[acyl-carrier-protein] synthase III (COG0332; EC 2.3.1.41;EC 2.3.1.180): THENA_RS07355 (WP_013756772.1, 326 aa)
- FabG, 3-oxoacyl-[acyl-carrier-protein] reductase (COG1028; EC 1.1.1.100): THENA_RS07345 (WP_013756770.1, 245 aa)
- FabA, 3-hydroxymyristoyl/3-hydroxydecanoyl-[acyl carrier protein] dehydratase (COG0764; EC 4.2.1.59): THENA_RS00305 (WP_013755442.1, 141 aa)
- FabI, Enoyl-[acyl-carrier-protein] reductase (COG0623; EC 1.3.1.9): THENA_RS08580 (WP_013757008.1, 262 aa)
- FabB, 3-oxoacyl-[acyl-carrier-protein] synthase (COG0304; EC 2.3.1.41): THENA_RS07330 (WP_013756767.1, 414 aa)
- AcpP, Acyl carrier protein (COG0236): THENA_RS07340 (WP_013756769.1, 81 aa)
Not found in this genome: AccC (COG0439), PaaJ (COG0183), FadB (COG1250), CaiD (COG1024), CaiA (COG1960)
